Glycerol degradation via glycerol kinase pathway in Christensenella minuta

Class: Polyol metabolism. Proteins placed by automatic annotation (unreviewed entries).

Sub-pathway: sn-glycerol 3-phosphate from glycerol
Step 1 of 1: glycerol kinase (EC 2.7.1.30). Genes: glpK (HMPREF3293_02783, A0A136Q210)
  glycerol + ATP = sn-glycerol 3-phosphate + ADP + H(+) [RHEA:21644]
